Organism: Halomonas beimenensis. Proteins placed by automatic annotation (unreviewed entries).

Other members. Genes: efp (BEI_2788, A0A291PA68)

Pathway: polypeptide chain elongation (protein biosynthesis) in Halomonas beimenensis.
